Viral life cycle - HIV-1 - Phanerochaete carnosa
KEGG pathway pco03250
Organism: Phanerochaete carnosa (Eukaryotes > Fungi > Basidiomycetes > Agaricomycetes)
Projected from a reference pathway through KEGG orthologs, so not all of it need apply to this organism.
Class: Genetic Information Processing > Information processing in viruses

Interactions and regulation (reference wiring, genes placed by orthology)
  Key: -> activation, -| inhibition, => induced expression, =| repressed expression, --- binding, -+- dissociation, ..> indirect effect, -/- lost interaction, ... state change.
  PHACADRAFT_84579 [HGS] --- PHACADRAFT_255990 [TSG101]
  PHACADRAFT_256076 [RAN] --- PHACADRAFT_173831 [XPO1]

Genes
  PHACADRAFT_249122: hypothetical protein [K22544; EC 3.1.5.-]
  PHACADRAFT_248153: hypothetical protein [K09578; EC 5.2.1.8]
  PHACADRAFT_253961: hypothetical protein [K11648]
  PHACADRAFT_247715: hypothetical protein [K15436]
  PHACADRAFT_258454: hypothetical protein [K06062; EC 2.3.1.48]
  PHACADRAFT_210006: hypothetical protein [K15183]
  PHACADRAFT_93212: hypothetical protein [K15172]
  PHACADRAFT_173831: hypothetical protein [K14290]
  PHACADRAFT_256076: hypothetical protein [K07936]
  PHACADRAFT_84579: hypothetical protein [K12182]
  PHACADRAFT_255990: hypothetical protein [K12183]
  PHACADRAFT_250534: hypothetical protein [K12194]
  PHACADRAFT_159473: hypothetical protein [K12200]
  PHACADRAFT_246626: hypothetical protein [K12196]
